Coenzyme A biosynthesis in Candidatus Paraburkholderia kirkii UZHbot1

Class: Cofactor biosynthesis. Proteins placed by automatic annotation (unreviewed entries).

Sub-pathway: CoA from (R)-pantothenate
Step 1 of 5: pantothenate kinase (EC 2.7.1.33). Genes: coaX (BKIR_c2_4636, G4M932)
  (R)-pantothenate + ATP = (R)-4'-phosphopantothenate + ADP + H(+) [RHEA:16373]
Step 3 of 5: phosphopantothenoylcysteine decarboxylase (EC 4.1.1.36); phosphopantothenate--cysteine ligase (CTP) (EC 6.3.2.5). Genes: coaBC (BKIR_c26_5813, G4MAR0)
  N-[(R)-4-phosphopantothenoyl]-L-cysteine + H(+) = (R)-4'-phosphopantetheine + CO2 [RHEA:16793]
  (R)-4'-phosphopantothenate + L-cysteine + CTP = N-[(R)-4-phosphopantothenoyl]-L-cysteine + CMP + diphosphate + H(+) [RHEA:19397]
Step 4 of 5: pantetheine-phosphate adenylyltransferase (EC 2.7.7.3). Genes: coaD (BKIR_c123_5749, G4M4K6)
  (R)-4'-phosphopantetheine + ATP + H(+) = 3'-dephospho-CoA + diphosphate [RHEA:19801]
Step 5 of 5: dephospho-CoA kinase (EC 2.7.1.24). Genes: coaE (BKIR_c171_0650, G4M7Y0)
  3'-dephospho-CoA + ATP = ADP + CoA + H(+) [RHEA:18245]
